D-ribose degradation in Oncorhynchus kisutch

Class: Carbohydrate metabolism. Proteins placed by automatic annotation (unreviewed entries).

Sub-pathway: D-ribose 5-phosphate from beta-D-ribopyranose
Step 2 of 2: ribokinase (EC 2.7.1.15). Genes: RBKS (A0A8C7GY51)
  D-ribose + ATP = D-ribose 5-phosphate + ADP + H(+) [RHEA:13697]
